Pathway: Mismatch repair - Kitasatospora purpeofusca
KEGG pathway kpur03430
Organism: Kitasatospora purpeofusca (Prokaryotes > Bacteria > Actinomycetota > Kitasatospora)
Projected from a reference pathway through KEGG orthologs, so not all of it need apply to this organism.
Only part of this genome's gene assignments is listed here.
Class: Genetic Information Processing > Replication and repair

DNA mismatch repair (MMR) is a highly conserved biological pathway that plays a key role in maintaining genomic stability. MMR corrects DNA mismatches generated during DNA replication, thereby preventing mutations from becoming permanent in dividing cells. MMR also suppresses homologous recombination and was recently shown to play a role in DNA damage signaling. Defects in MMR are associated with genome-wide instability, predisposition to certain types of cancer including HNPCC, resistance to certain chemotherapeutic agents, and abnormalities in meiosis and sterility in mammalian systems. The Escherichia coli MMR pathway has been extensively studied and is well characterized. In E. coli, the mismatch-activated MutS-MutL-ATP complex licenses MutH to incise the nearest unmethylated GATC sequence. UvrD and an exonuclease generate a gap. This gap is filled by pol III and DNA ligase. The GATC sites are then methylated by Dam. Several human MMR proteins have been identified based on their homology to E. coli MMR proteins. These include human homologs of MutS and MutL. Although E. coli MutS and MutL proteins are homodimers, human MutS and MutL homologs are heterodimers. The role of hemimethylated dGATC sites as a signal for strand discrimination is not conserved from E. coli to human. Human MMR is presumed to be nick-directed in vivo, and is thought to discriminate daughter and template strands using a strand-specific nick.

Genes:
  ligA (ACFCLZ_14585): DNA ligase (NAD+) [K01972; EC 6.5.1.2]
  ligA (ACFCLZ_36190): DNA ligase (NAD+) [K01972; EC 6.5.1.2]
  dnaE (ACFCLZ_11165): DNA polymerase III subunit alpha [K02337; EC 2.7.7.7]
  dnaE (ACFCLZ_36900): DNA polymerase III subunit alpha [K02337; EC 2.7.7.7]
  dnaN (ACFCLZ_19375): DNA polymerase III subunit beta [K02338; EC 2.7.7.7]
  holA (ACFCLZ_13205): DNA polymerase III subunit delta [K02340; EC 2.7.7.7]
  ACFCLZ_10560: exonuclease domain-containing protein [K02342; EC 2.7.7.7]
  xseA (ACFCLZ_16270): exodeoxyribonuclease VII large subunit [K03601; EC 3.1.11.6]
